Phenylalanine, tyrosine and tryptophan biosynthesis - Flavobacterium alkalisoli
KEGG pathway fak00400
Organism: Flavobacterium alkalisoli (Prokaryotes > Bacteria > Bacteroidota > Flavobacterium)
Derived from the reference map by orthology, which does not show that the pathway is active here.
Class: Metabolism > Amino acid metabolism

[Shikimate pathway, phosphoenolpyruvate + erythrose-4P => chorismate (module M00022, partly present)]
Step 1: Phosphoenolpyruvate + D-Erythrose 4-phosphate => 2-Dehydro-3-deoxy-D-arabino-heptonate 7-phosphate. Reaction R01826. No gene is listed for this step.
Step 2: 2-Dehydro-3-deoxy-D-arabino-heptonate 7-phosphate => 3-Dehydroquinate. 2-Dehydro-3-deoxy-D-arabino-heptonate 7-phosphate <=> 3-Dehydroquinate + Orthophosphate (R03083, EC 4.2.3.4). Catalysed by 3-dehydroquinate synthase: aroB (FUA48_14570).
Step 3: 3-Dehydroquinate <=> 3-Dehydroshikimate. 3-Dehydroquinate <=> 3-Dehydroshikimate + H2O (R03084, EC 4.2.1.10). Catalysed by 3-dehydroquinate dehydratase II: aroQ (FUA48_08805).
Step 4: 3-Dehydroshikimate <=> Shikimate. Reaction R02413. No gene is listed for this step.
Step 5: Shikimate => Shikimate 3-phosphate. ATP + Shikimate <=> ADP + Shikimate 3-phosphate (R02412, EC 2.7.1.71). Catalysed by shikimate kinase: FUA48_16770.
Step 6: Shikimate 3-phosphate <=> 5-O-(1-Carboxyvinyl)-3-phosphoshikimate. Phosphoenolpyruvate + Shikimate 3-phosphate <=> Orthophosphate + 5-O-(1-Carboxyvinyl)-3-phosphoshikimate (R03460, EC 2.5.1.19). Catalysed by 3-phosphoshikimate 1-carboxyvinyltransferase: FUA48_06760.
Step 7: 5-O-(1-Carboxyvinyl)-3-phosphoshikimate => Chorismate. 5-O-(1-Carboxyvinyl)-3-phosphoshikimate <=> Chorismate + Orthophosphate (R01714, EC 4.2.3.5). Catalysed by chorismate synthase: aroC (FUA48_13890).

[Further reactions]
- Chorismate => Anthranilate. Chorismate + Ammonia <=> Anthranilate + Pyruvate + H2O (R00985, EC 4.1.3.27). Catalysed by anthranilate synthase component II: FUA48_09065.
- Chorismate => Anthranilate. Chorismate + L-Glutamine <=> Anthranilate + Pyruvate + L-Glutamate (R00986, EC 4.1.3.27). Catalysed by anthranilate synthase component II: FUA48_09065.
- Chorismate <=> Prephenate (R01715, EC 5.4.99.5). Catalysed by chorismate mutase: FUA48_06710.
- Phenylpyruvate <=> L-Phenylalanine. L-Phenylalanine + 2-Oxoglutarate <=> Phenylpyruvate + L-Glutamate (R00694, EC 2.6.1.1). Catalysed by aspartate aminotransferase: FUA48_17340, FUA48_01505.
- 3-(4-Hydroxyphenyl)pyruvate <=> L-Tyrosine. L-Tyrosine + 2-Oxoglutarate <=> 3-(4-Hydroxyphenyl)pyruvate + L-Glutamate (R00734, EC 2.6.1.1). Catalysed by aspartate aminotransferase: FUA48_17340, FUA48_01505.
- L-Phenylalanine => L-Tyrosine. Tetrahydrobiopterin + L-Phenylalanine + Oxygen <=> Dihydrobiopterin + L-Tyrosine + H2O (R01795, EC 1.14.16.1). Catalysed by phenylalanine-4-hydroxylase: FUA48_00920.

[Compounds on the reference map, across all species]
Phosphoenolpyruvate; L-Tryptophan; L-Phenylalanine; L-Tyrosine; Anthranilate; 5-Phospho-alpha-D-ribose 1-diphosphate; Phenylpyruvate; 3,4-Dihydroxybenzoate; Chorismate; Prephenate; D-Erythrose 4-phosphate; Quinate; D-Fructose 1,6-bisphosphate; L-Aspartate 4-semialdehyde; Indole; Shikimate; 3-Hydroxybenzoate; L-Arogenate; 3-Dehydroquinate; D-Fructose 1-phosphate; 3-(4-Hydroxyphenyl)pyruvate; 5-O-(1-Carboxyvinyl)-3-phosphoshikimate; 1-(2-Carboxyphenylamino)-1-deoxy-D-ribulose 5-phosphate; 3-Dehydroshikimate; Shikimate 3-phosphate; Indoleglycerol phosphate; N-(5-Phospho-D-ribosyl)anthranilate; 2-Dehydro-3-deoxy-D-arabino-heptonate 7-phosphate; 6-Deoxy-5-ketofructose 1-phosphate; 2-Amino-3,7-dideoxy-D-threo-hept-6-ulosonic acid; L-Homophenylalanine; 2-Oxo-4-phenylbutyric acid; 2-Benzylmalic acid; 3-Benzylmalic acid; (4R,5R)-4,5-Dihydroxycyclohexa-1(6),2-diene-1-carboxylate

[Related pathways]
- Glycolysis / Gluconeogenesis; Pentose phosphate pathway; Ubiquinone and other terpenoid-quinone biosynthesis; Tyrosine metabolism; Phenylalanine metabolism; Benzoate degradation; Tryptophan metabolism; Carbon fixation by Calvin cycle; Folate biosynthesis
